invasive lobular carcinoma
Mus musculus, Rat Genome Database disease ontology annotations

A breast lobular carcinoma that is characterized by infiltration into the tissue of the breast outside of the lobule where it originated.

Identifier: DOID:3457
Synonyms: infiltrating lobular carcinoma; invasive lobular breast carcinoma
Parent terms: is a breast lobular carcinoma
Evidence codes: ISO sequence orthology

Genes annotated directly (10):
- Brca2 (breast cancer 2, early onset): ISO from ClinVar PMID:14973102
- Ccnd1 (cyclin D1): ISO PMID:12203362; ISO PMID:12448002
- Ccnd2 (cyclin D2): ISO PMID:14601057
- Cd44 (CD44 antigen): ISO PMID:11245336
- Cdh1 (cadherin 1): ISO PMID:17660459; ISO PMID:18213475
- Ctnna1 (catenin alpha 1): ISO PMID:12047765
- Ctnnb1 (catenin beta 1): ISO PMID:17721269
- Erbb2 (erb-b2 receptor tyrosine kinase 2): severity, ISO PMID:16761510
- Fasl (Fas ligand): ISO PMID:10640988
- Stat5a (signal transducer and activator of transcription 5A): ISO PMID:15609129
